DTDP-L-rhamnose biosynthesis in Pseudomonas mangrovi

Class: Carbohydrate biosynthesis. Proteins placed by automatic annotation (unreviewed entries).

Member: dTDP-4-dehydrorhamnose 3,5-epimerase (EC 5.1.3.13). Genes: rfbC (DBO85_09290, A0A2T5P954)
  dTDP-4-dehydro-6-deoxy-alpha-D-glucose = dTDP-4-dehydro-beta-L-rhamnose [RHEA:16969]
Member: dTDP-4-dehydrorhamnose reductase (EC 1.1.1.133). Genes: DBO85_12445 (A0A2T5P8U2), rfbD (DBO85_09295, A0A2T5P9B4), DBO85_06235 (A0A2T5PBN3)
  dTDP-beta-L-rhamnose + NADP(+) = dTDP-4-dehydro-beta-L-rhamnose + NADPH + H(+) [RHEA:21796]
